Organism: Chenopodium quinoa
Source: MapMan bin assignment (MapMan store resource 546)

Adenosine deaminase (3):
aur62004330-ra, aur62033312-ra, aur62033347-ra

TAD2-TAD3 adenosine deaminase complex (6):
aur62015080-ra, aur62005177-ra, aur62037990-ra, aur62013814-ra, aur62023340-ra, aur62017542-ra

MapMan bin: RNA processing > RNA modification > tRNA maturation > A-to-I RNA editing
Identifier: 16.2.4.10
Parent bin: RNA processing > RNA modification > tRNA maturation
Child terms with annotated genes: RNA processing > RNA modification > tRNA maturation > A-to-I RNA editing > tRNA adenosine deaminase (TAD1) (3); RNA processing > RNA modification > tRNA maturation > A-to-I RNA editing > TAD2-TAD3 tRNA adenosine deaminase complex (6)
